Solute transport > primary active transport > V-type ATPase complex > peripheral V1 subcomplex > subunit B
Solanum tuberosum, MapMan bin assignment (PLAZA 5.0)

Identifier: 24.1.1.2.2
Parent bin: Solute transport > primary active transport > V-type ATPase complex > peripheral V1 subcomplex

Genes assigned to this bin (2):
- LOC102589496 (V-type proton ATPase subunit B2-like)
- LOC102593980 (V-type proton ATPase subunit B2)
